One subsystem of 2838947.3 (emmamglass/ProbioticsAndWomensHealth), a genome-scale metabolic model of Enterobacter quasimori: 13 reactions and 14 genes.
The model file names no subsystems; reactions are grouped by the subsystem or pathway that their identifiers have in BiGG, VMH, KEGG or MetaCyc, so a group may be only a fragment of its pathway.
Gene identifiers with a prefix, such as ecls:LI67_015455, appear to be sequence matches in KEGG and can belong to other species.

1. (S)-3-Hydroxybutanoyl-CoA:NADP+ oxidoreductase, EC 1.1.1.157
   NADPH + H+ + Acetoacetyl-CoA ⇌ (S)-3-Hydroxybutyryl-CoA + NADP  (cytosol)
   Genes: ecls:LI67_015455

2. 4-Hydroxy-4-Methyl-2-Oxoglutarate Pyruvate-Lyase (Pyruvate-Forming), EC 4.1.3.17
   Parapyruvate ⇌ 2 Pyruvate  (cytosol)
   Genes: mll:B1R94_23490

3. 4-Carboxy-4-Hydroxy-2-Oxoadipate Oxaloacetate-Lyase (Pyruvate-Forming), EC 4.1.3.17
   4-Carboxy-4-hydroxy-2-oxoadipate ⇌ Pyruvate + Oxaloacetate  (cytosol)
   Genes: mll:B1R94_23490

4. 4-Carboxymuconolactone carboxy-lyase, EC 4.1.1.44
   4-Carboxymuconolactone + H+ → 3-oxoadipate-enol-lactone + CO2  (cytosol)
   Genes: adn:Alide_4177 or rhy:RD110_24780 or star:G3545_05350

5. 4-Carboxymethylbut-3-en-4-olide enol-lactonohydrolase, EC 3.1.1.24
   3-oxoadipate-enol-lactone + H2O ⇌ 3-Oxoadipate + H+  (cytosol)
   Genes: ccup:BKK81_15645

6. Catechol:oxygen 2,3-oxidoreductase(decyclizing), EC 1.13.11.2
   Catechol + O2 → 2-Hydroxymuconic semialdehyde + H+  (cytosol)
   Genes: tro:trd_A0934

7. 2,3-dihydroxybenzenesulfonate 2,3-dioxygenase, EC 1.13.11.2
   3-Sulfocatechol + H2O + O2 → 2-Hydroxymuconate + 2 H+ + Sulfite  (cytosol)
   Genes: tro:trd_A0934

8. 4-oxalocrotonate tautomerase, EC 5.3.2.-, 5.3.2.6
   2-Hydroxymuconate ⇌ 4-Oxalocrotonate  (cytosol)
   Genes: esh:C1N69_11865

9. benzoate 1,2-dioxygenase, EC 1.14.12.10
   NADH + O2 + H+ + Benzoate → cis-1,2-dihydroxybenzoate + NAD  (cytosol)
   Genes: bmu:Bmul_3240

10. rxn03898, EC 1.14.12.10
   NADPH + O2 + H+ + Benzoate → NADP + cis-1,2-dihydroxybenzoate  (cytosol)
   Genes: bmu:Bmul_3240

11. 3-hydroxypimeloyl-CoA:NAD+ oxidoreductase, EC 1.1.1.259
   3-Hydroxypimelyl-CoA + NAD ⇌ 3-Ketopimelyl-CoA + NADH + H+  (cytosol)
   Genes: ern:BFV67_21090 or lni:CWR52_19290

12. dicarboxylate 3oxoacyl-coa thiolase (c7:0), EC 2.3.1.-
   3-Ketopimelyl-CoA + CoA ⇌ Glutaryl-CoA + Acetyl-CoA  (cytosol)
   Genes: ecle:ECNIH2_22515 or echg:FY206_17415

13. 2,3-Dihydroxybenzoate:oxygen 3,4-oxidoreductase (decyclizing), EC 1.13.11.14
   O2 + 2,3-Dihydroxybenzoate → 3-Carboxy-2-hydroxymuconate semialdehyde + H+  (cytosol)
   Genes: rdi:CMV14_03920

Genes: ecle:ECNIH2_22515, echg:FY206_17415, ecls:LI67_015455, mll:B1R94_23490, adn:Alide_4177, rhy:RD110_24780, star:G3545_05350, ccup:BKK81_15645, tro:trd_A0934, bmu:Bmul_3240, ern:BFV67_21090, lni:CWR52_19290, rdi:CMV14_03920, esh:C1N69_11865

Subsystem: Benzoate degradation